One subsystem of ecModel (Yeast-Species-GEMs, ec_Dekkera_bruxellensis_GEM), a genome-scale metabolic model of Brettanomyces bruxellensis: 118 reactions and 44 genes.

1. 3-methyl-2-oxobutanoate decarboxylase, EC 4.1.1.-, 4.1.1.1, 4.1.1.43, 4.1.1.74
   3-methyl-2-oxobutanoate + H+ → CO2 + isobutyraldehyde  (cytoplasm)
   Genes: A0A3F2Y4V8_DEKBR

2. aldehyde dehydrogenase (isobutyl alcohol, NADP), EC 1.1.1.2
   H+ + isobutyraldehyde + NADPH → isobutanol + NADP(+)  (cytoplasm)
   Genes: A0A3F2Y6Q3_DEKBR or A0A3F2Y2F0_DEKBR

3. aldehyde dehydrogenase (acetaldehyde, NADP), EC 1.2.1.4
   acetaldehyde + H2O + NADP(+) → acetate + 2 H+ + NADPH  (cytoplasm)
   Genes: Dekkera_bruxellensis@Seq_1901 or A0A3F2Y088_DEKBR or Dekkera_bruxellensis@Seq_5334

4. acetyl-CoA synthetase (arm)
   acetate + ATP + CoA → pmet_r_0112  (cytoplasm)
   Genes: A0A3F2Y0X7_DEKBR or A0A3F2Y4B7_DEKBR

5. acetyl-CoA synthetase (No1)
   pmet_r_0112 + 2.9551e-08 prot_A0A3F2Y0X7 → acetyl-CoA + AMP + diphosphate  (cytoplasm)
   Genes: A0A3F2Y0X7_DEKBR

6. acetyl-CoA synthetase (No2)
   pmet_r_0112 + 2.9551e-08 prot_A0A3F2Y4B7 → acetyl-CoA + AMP + diphosphate  (cytoplasm)
   Genes: A0A3F2Y4B7_DEKBR

7. aldehyde dehydrogenase (indole-3-acetaldehyde, NADP), EC 1.2.1.4
   H2O + indol-3-ylacetaldehyde + NADP(+) → 2 H+ + indole-3-acetate + NADPH  (cytoplasm)
   Genes: Dekkera_bruxellensis@Seq_1901 or A0A3F2Y088_DEKBR or Dekkera_bruxellensis@Seq_5334

8. aldehyde dehydrogenase (isobutyl alcohol, NAD) (arm)
   H+ + isobutyraldehyde + NADH → pmet_r_0182  (cytoplasm)
   Genes: A0A3F2XYU1_DEKBR or A0A3F2XYX7_DEKBR or A0A3F2Y544_DEKBR or A0A3F2Y1W9_DEKBR

9. aldehyde dehydrogenase (isobutyl alcohol, NAD) (No1)
   8.0515e-06 prot_A0A3F2XYU1 + pmet_r_0182 → isobutanol + NAD  (cytoplasm)
   Genes: A0A3F2XYU1_DEKBR

10. aldehyde dehydrogenase (isobutyl alcohol, NAD) (No2)
   8.0515e-06 prot_A0A3F2XYX7 + pmet_r_0182 → isobutanol + NAD  (cytoplasm)
   Genes: A0A3F2XYX7_DEKBR

11. aldehyde dehydrogenase (isobutyl alcohol, NAD) (No3)
   8.0515e-06 prot_A0A3F2Y544 + pmet_r_0182 → isobutanol + NAD  (cytoplasm)
   Genes: A0A3F2Y544_DEKBR

12. aldehyde dehydrogenase (isobutyl alcohol, NAD) (No4)
   8.0515e-06 prot_A0A3F2Y1W9 + pmet_r_0182 → isobutanol + NAD  (cytoplasm)
   Genes: A0A3F2Y1W9_DEKBR

13. 3-methyl-2-oxopentanoate decarboxylase, EC 4.1.1.-, 4.1.1.1, 4.1.1.43, 4.1.1.74
   (S)-3-methyl-2-oxopentanoate + H+ → 2-methylbutanal + CO2  (cytoplasm)
   Genes: A0A3F2Y4V8_DEKBR

14. aldehyde dehydrogenase (2-methylbutanol, NADP), EC 1.1.1.-, 1.1.1.2
   2-methylbutanal + H+ + NADPH → 2-methylbutanol + NADP(+)  (cytoplasm)
   Genes: A0A3F2Y6Q3_DEKBR or A0A3F2Y4U5_DEKBR or A0A3F2Y2F0_DEKBR

15. aldehyde dehydrogenase (2-methylbutanol, NAD) (arm)
   2-methylbutanal + H+ + NADH → pmet_r_0166  (cytoplasm)
   Genes: A0A3F2XYU1_DEKBR or A0A3F2XYX7_DEKBR or A0A3F2Y544_DEKBR or A0A3F2Y1W9_DEKBR

16. aldehyde dehydrogenase (2-methylbutanol, NAD) (No1)
   pmet_r_0166 + 8.0515e-06 prot_A0A3F2XYU1 → 2-methylbutanol + NAD  (cytoplasm)
   Genes: A0A3F2XYU1_DEKBR

17. aldehyde dehydrogenase (2-methylbutanol, NAD) (No2)
   pmet_r_0166 + 8.0515e-06 prot_A0A3F2XYX7 → 2-methylbutanol + NAD  (cytoplasm)
   Genes: A0A3F2XYX7_DEKBR

18. aldehyde dehydrogenase (2-methylbutanol, NAD) (No3)
   pmet_r_0166 + 8.0515e-06 prot_A0A3F2Y544 → 2-methylbutanol + NAD  (cytoplasm)
   Genes: A0A3F2Y544_DEKBR

19. aldehyde dehydrogenase (2-methylbutanol, NAD) (No4)
   pmet_r_0166 + 8.0515e-06 prot_A0A3F2Y1W9 → 2-methylbutanol + NAD  (cytoplasm)
   Genes: A0A3F2Y1W9_DEKBR

20. 4-methyl-2-oxopentanoate decarboxylase, EC 4.1.1.-
   4-methyl-2-oxopentanoate + H+ → 3-methylbutanal + CO2  (cytoplasm)
   Genes: A0A3F2Y4V8_DEKBR

21. aldehyde dehydrogenase (isoamyl alcohol, NADP), EC 1.1.1.2
   3-methylbutanal + H+ + NADPH → isoamylol + NADP(+)  (cytoplasm)
   Genes: A0A3F2Y6Q3_DEKBR or A0A3F2Y2F0_DEKBR

22. aldehyde dehydrogenase (isoamyl alcohol, NAD) (arm)
   3-methylbutanal + H+ + NADH → pmet_r_0179  (cytoplasm)
   Genes: A0A3F2XYU1_DEKBR or A0A3F2XYX7_DEKBR or A0A3F2Y544_DEKBR or A0A3F2Y1W9_DEKBR

23. aldehyde dehydrogenase (isoamyl alcohol, NAD) (No1)
   8.0515e-06 prot_A0A3F2XYU1 + pmet_r_0179 → isoamylol + NAD  (cytoplasm)
   Genes: A0A3F2XYU1_DEKBR

24. aldehyde dehydrogenase (isoamyl alcohol, NAD) (No2)
   8.0515e-06 prot_A0A3F2XYX7 + pmet_r_0179 → isoamylol + NAD  (cytoplasm)
   Genes: A0A3F2XYX7_DEKBR

25. aldehyde dehydrogenase (isoamyl alcohol, NAD) (No3)
   8.0515e-06 prot_A0A3F2Y544 + pmet_r_0179 → isoamylol + NAD  (cytoplasm)
   Genes: A0A3F2Y544_DEKBR

26. aldehyde dehydrogenase (isoamyl alcohol, NAD) (No4)
   8.0515e-06 prot_A0A3F2Y1W9 + pmet_r_0179 → isoamylol + NAD  (cytoplasm)
   Genes: A0A3F2Y1W9_DEKBR

27. mitochondrial alcohol dehydrogenase, EC 1.1.1.1
   acetaldehyde + H+ + NADH → ethanol + NAD  (mitochondrion)
   Genes: A0A3F2XYU1_DEKBR or A0A3F2Y544_DEKBR or A0A3F2Y1W9_DEKBR

28. aldehyde dehydrogenase (2-methylbutanol, NAD), EC 1.1.1.1
   2-methylbutanal + H+ + NADH → 2-methylbutanol + NAD  (mitochondrion)
   Genes: A0A3F2XYU1_DEKBR or A0A3F2Y544_DEKBR or A0A3F2Y1W9_DEKBR

29. aldehyde dehydrogenase (2-phenylethanol, NAD), EC 1.1.1.1
   H+ + NADH + phenylacetaldehyde → 2-phenylethanol + NAD  (mitochondrion)
   Genes: A0A3F2XYU1_DEKBR or A0A3F2Y544_DEKBR or A0A3F2Y1W9_DEKBR

30. aldehyde dehydrogenase (2-phenylethanol, NADP), EC 1.1.1.2
   H+ + NADPH + phenylacetaldehyde → 2-phenylethanol + NADP(+)  (cytoplasm)
   Genes: A0A3F2Y6Q3_DEKBR or A0A3F2Y2F0_DEKBR

31. aldehyde dehydrogenase (3-aminopropanal, NAD), EC 1.2.1.3
   3-aminopropanal + H2O + NAD → beta-alanine + 2 H+ + NADH  (cytoplasm)
   Genes: A0A3F2Y8B2_DEKBR or Dekkera_bruxellensis@Seq_3524 or A0A3F2Y1N1_DEKBR or A0A3F2Y0B8_DEKBR

32. aldehyde dehydrogenase (acetylaldehyde, NAD), EC 1.2.1.5
   acetaldehyde + H2O + NAD → acetate + 2 H+ + NADH  (mitochondrion)
   Genes: Dekkera_bruxellensis@Seq_1901 or A0A3F2Y088_DEKBR or Dekkera_bruxellensis@Seq_5334

33. acetyl-CoA synthetase (arm)
   acetate + ATP + CoA → pmet_r_0113  (mitochondrion)
   Genes: A0A3F2Y0X7_DEKBR or A0A3F2Y4B7_DEKBR

34. acetyl-CoA synthetase (No1)
   2.9551e-08 prot_A0A3F2Y0X7 [cytoplasm] + pmet_r_0113 [mitochondrion] → acetyl-CoA [mitochondrion] + AMP [mitochondrion] + diphosphate [mitochondrion]
   Genes: A0A3F2Y0X7_DEKBR

35. acetyl-CoA synthetase (No2)
   2.9551e-08 prot_A0A3F2Y4B7 [cytoplasm] + pmet_r_0113 [mitochondrion] → acetyl-CoA [mitochondrion] + AMP [mitochondrion] + diphosphate [mitochondrion]
   Genes: A0A3F2Y4B7_DEKBR

36. aldehyde dehydrogenase (acetylaldehyde, NADP), EC 1.2.1.5
   acetaldehyde + H2O + NADP(+) → acetate + 2 H+ + NADPH  (mitochondrion)
   Genes: Dekkera_bruxellensis@Seq_1901 or A0A3F2Y088_DEKBR or Dekkera_bruxellensis@Seq_5334

37. aldehyde dehydrogenase (indole-3-acetaldehyde, NAD), EC 1.2.1.5
   H2O + indol-3-ylacetaldehyde + NAD → 2 H+ + indole-3-acetate + NADH  (mitochondrion)
   Genes: Dekkera_bruxellensis@Seq_1901 or A0A3F2Y088_DEKBR or Dekkera_bruxellensis@Seq_5334

38. aldehyde dehydrogenase (indole-3-acetaldehyde, NADP), EC 1.2.1.5
   H2O + indol-3-ylacetaldehyde + NADP(+) → 2 H+ + indole-3-acetate + NADPH  (mitochondrion)
   Genes: Dekkera_bruxellensis@Seq_1901 or A0A3F2Y088_DEKBR or Dekkera_bruxellensis@Seq_5334

39. aldehyde dehydrogenase (isoamyl alcohol, NAD), EC 1.1.1.1
   3-methylbutanal + H+ + NADH → isoamylol + NAD  (mitochondrion)
   Genes: A0A3F2XYU1_DEKBR or A0A3F2Y544_DEKBR or A0A3F2Y1W9_DEKBR

40. aldehyde dehydrogenase (isobutyl alcohol, NAD), EC 1.1.1.1
   H+ + isobutyraldehyde + NADH → isobutanol + NAD  (mitochondrion)
   Genes: A0A3F2XYU1_DEKBR or A0A3F2Y544_DEKBR or A0A3F2Y1W9_DEKBR

41. aldehyde dehydrogenase (phenylacetaldehyde, NAD), EC 1.2.1.3
   H2O + NAD + phenylacetaldehyde → 2 H+ + NADH + phenylacetic acid  (cytoplasm)
   Genes: A0A3F2Y8B2_DEKBR or A0A3F2Y1N1_DEKBR or A0A3F2Y0B8_DEKBR

42. aldehyde dehydrogenase (tryptophol, NAD), EC 1.1.1.1
   H+ + indol-3-ylacetaldehyde + NADH → NAD + tryptophol  (mitochondrion)
   Genes: A0A3F2XYU1_DEKBR or A0A3F2Y544_DEKBR or A0A3F2Y1W9_DEKBR

43. Aminobutyraldehyde dehydrogenase, EC 1.2.1.5
   4-aminobutanal + H2O + NAD → gamma-aminobutyrate + 2 H+ + NADH  (mitochondrion)
   Genes: Dekkera_bruxellensis@Seq_1901 or A0A3F2Y088_DEKBR or Dekkera_bruxellensis@Seq_5334

44. indole-3-pyruvate decarboxylase, EC 4.1.1.-, 4.1.1.1, 4.1.1.43, 4.1.1.74
   H+ + indole-3-pyruvate → CO2 + indol-3-ylacetaldehyde  (cytoplasm)
   Genes: A0A3F2Y4V8_DEKBR

45. aldehyde dehydrogenase (tryptophol, NAD) (arm)
   H+ + indol-3-ylacetaldehyde + NADH → pmet_r_0186  (cytoplasm)
   Genes: A0A3F2XYU1_DEKBR or A0A3F2XYX7_DEKBR or A0A3F2Y544_DEKBR or A0A3F2Y1W9_DEKBR

46. aldehyde dehydrogenase (tryptophol, NAD) (No1)
   8.0515e-06 prot_A0A3F2XYU1 + pmet_r_0186 → NAD + tryptophol  (cytoplasm)
   Genes: A0A3F2XYU1_DEKBR

47. aldehyde dehydrogenase (tryptophol, NAD) (No2)
   8.0515e-06 prot_A0A3F2XYX7 + pmet_r_0186 → NAD + tryptophol  (cytoplasm)
   Genes: A0A3F2XYX7_DEKBR

48. aldehyde dehydrogenase (tryptophol, NAD) (No3)
   8.0515e-06 prot_A0A3F2Y544 + pmet_r_0186 → NAD + tryptophol  (cytoplasm)
   Genes: A0A3F2Y544_DEKBR

49. aldehyde dehydrogenase (tryptophol, NAD) (No4)
   8.0515e-06 prot_A0A3F2Y1W9 + pmet_r_0186 → NAD + tryptophol  (cytoplasm)
   Genes: A0A3F2Y1W9_DEKBR

50. phosphoenolpyruvate carboxykinase, EC 4.1.1.49
   ATP + oxaloacetate → ADP + CO2 + phosphoenolpyruvate  (cytoplasm)
   Genes: A0A3F2Y9C1_DEKBR

51. pyruvate kinase, EC 2.7.1.40
   ADP + H+ + phosphoenolpyruvate → ATP + pyruvate  (cytoplasm)
   Genes: Dekkera_bruxellensis@Seq_5579

52. pyruvate decarboxylase, EC 4.1.1.-, 4.1.1.1, 4.1.1.43, 4.1.1.74
   H+ + pyruvate → acetaldehyde + CO2  (cytoplasm)
   Genes: A0A3F2Y4V8_DEKBR

53. acetaldehyde condensation, EC 4.1.1.-, 4.1.1.1, 4.1.1.43, 4.1.1.74
   2 acetaldehyde → (R)-acetoin  (cytoplasm)
   Genes: A0A3F2Y4V8_DEKBR

54. pyruvate decarboxylase (acetoin-forming), EC 4.1.1.-, 4.1.1.1, 4.1.1.43, 4.1.1.74
   acetaldehyde + H+ + pyruvate → (R)-acetoin + CO2  (cytoplasm)
   Genes: A0A3F2Y4V8_DEKBR

55. alcohol dehydrogenase, (acetaldehyde to ethanol), EC 1.1.1.1
   acetaldehyde + H+ + NADH → ethanol + NAD  (cytoplasm)
   Genes: A0A3F2XYU1_DEKBR or A0A3F2Y544_DEKBR or A0A3F2Y1W9_DEKBR

56. alcohol dehydrogenase (ethanol to acetaldehyde), EC 1.1.1.1
   ethanol + NAD → acetaldehyde + H+ + NADH  (cytoplasm)
   Genes: A0A3F2XYU1_DEKBR or A0A3F2Y544_DEKBR or A0A3F2Y1W9_DEKBR

57. acetaldehyde dehydrogenase, EC 1.2.1.3
   acetaldehyde + H2O + NAD → acetate + H+ + NADH  (cytoplasm)
   Genes: A0A3F2Y8B2_DEKBR or Dekkera_bruxellensis@Seq_1901 or A0A3F2Y088_DEKBR or Dekkera_bruxellensis@Seq_3524 or A0A3F2Y1N1_DEKBR or Dekkera_bruxellensis@Seq_5334 or A0A3F2Y0B8_DEKBR

58. enolase (reversible), EC 4.2.1.11
   H2O + phosphoenolpyruvate → 2-phospho-D-glyceric acid  (cytoplasm)
   Genes: A0A3F2XYX3_DEKBR

59. enolase, EC 4.2.1.11
   2-phospho-D-glyceric acid → H2O + phosphoenolpyruvate  (cytoplasm)
   Genes: A0A3F2XYX3_DEKBR

60. phosphoglycerate mutase (reversible) (arm)
   2-phospho-D-glyceric acid → pmet_r_0893_REV  (cytoplasm)
   Genes: A0A3F2Y364_DEKBR or A0A3F2Y365_DEKBR

61. phosphoglycerate mutase (reversible) (No1)
   8.6806e-08 prot_A0A3F2Y364 + pmet_r_0893_REV → 3-phosphonato-D-glycerate(3-)  (cytoplasm)
   Genes: A0A3F2Y364_DEKBR

62. phosphoglycerate mutase (arm)
   3-phosphonato-D-glycerate(3-) → pmet_r_0893  (cytoplasm)
   Genes: A0A3F2Y364_DEKBR or A0A3F2Y365_DEKBR

63. phosphoglycerate mutase (No1)
   pmet_r_0893 + 8.6806e-08 prot_A0A3F2Y364 → 2-phospho-D-glyceric acid  (cytoplasm)
   Genes: A0A3F2Y364_DEKBR

64. phosphoglycerate mutase (No2)
   8.6806e-08 prot_A0A3F2Y365 + pmet_r_0893 → 2-phospho-D-glyceric acid  (cytoplasm)
   Genes: A0A3F2Y365_DEKBR

65. phosphoglycerate kinase (reversible) (No1)
   3-phosphonato-D-glycerate(3-) + ATP + 3.0325e-07 prot_A0A3F2Y7R7 → 1,3-bisphospho-D-glycerate + ADP  (cytoplasm)
   Genes: A0A3F2Y7R7_DEKBR

66. diphosphoglyceromutase (No1)
   1,3-bisphospho-D-glycerate + 8.6806e-08 prot_A0A3F2Y365 → 2,3-bisphospho-D-glyceric acid + H+  (cytoplasm)
   Genes: A0A3F2Y365_DEKBR

67. diphosphoglyceromutase (reversible) (No1)
   2,3-bisphospho-D-glyceric acid + H+ + 8.6806e-08 prot_A0A3F2Y365 → 1,3-bisphospho-D-glycerate  (cytoplasm)
   Genes: A0A3F2Y365_DEKBR

68. phosphoglycerate kinase (No1)
   1,3-bisphospho-D-glycerate + ADP + 1.055e-07 prot_A0A3F2Y7R7 → 3-phosphonato-D-glycerate(3-) + ATP  (cytoplasm)
   Genes: A0A3F2Y7R7_DEKBR

69. glyceraldehyde-3-phosphate dehydrogenase (reversible) (No1)
   1,3-bisphospho-D-glycerate + H+ + NADH + 3.7742e-06 prot_A0A3F2Y7B1 → glyceraldehyde 3-phosphate + NAD + phosphate  (cytoplasm)
   Genes: A0A3F2Y7B1_DEKBR

70. glyceraldehyde-3-phosphate dehydrogenase (No1)
   glyceraldehyde 3-phosphate + NAD + phosphate + 6.2846e-07 prot_A0A3F2Y7B1 → 1,3-bisphospho-D-glycerate + H+ + NADH  (cytoplasm)
   Genes: A0A3F2Y7B1_DEKBR

71. fructose-bisphosphate aldolase (reversible) (No1)
   dihydroxyacetone phosphate + glyceraldehyde 3-phosphate + 0.13889 prot_A0A3F2Y9V2 → D-fructose 1,6-bisphosphate  (cytoplasm)
   Genes: A0A3F2Y9V2_DEKBR

72. fructose-bisphosphatase, EC 3.1.3.11
   D-fructose 1,6-bisphosphate + H2O → D-fructose 6-phosphate + phosphate  (cytoplasm)
   Genes: A0A3F2Y290_DEKBR

73. phosphofructokinase (arm)
   ATP + D-fructose 6-phosphate → pmet_r_0886  (cytoplasm)
   Genes: A0A3F2Y005_DEKBR or A0A3F2XXQ1_DEKBR

74. phosphofructokinase (No1)
   pmet_r_0886 + 7.7809e-07 prot_A0A3F2Y005 → ADP + D-fructose 1,6-bisphosphate + H+  (cytoplasm)
   Genes: A0A3F2Y005_DEKBR

75. fructose-bisphosphate aldolase (No1)
   D-fructose 1,6-bisphosphate + 4.3066e-06 prot_A0A3F2Y9V2 → dihydroxyacetone phosphate + glyceraldehyde 3-phosphate  (cytoplasm)
   Genes: A0A3F2Y9V2_DEKBR

76. triose-phosphate isomerase (No1)
   dihydroxyacetone phosphate + 3.4722e-07 prot_A0A3F2Y7F9 → glyceraldehyde 3-phosphate  (cytoplasm)
   Genes: TPI1

77. triose-phosphate isomerase (reversible) (No1)
   glyceraldehyde 3-phosphate + 1.7944e-10 prot_A0A3F2Y7F9 → dihydroxyacetone phosphate  (cytoplasm)
   Genes: TPI1

78. D-fructose 1-phosphate D-glyceraldehyde-3-phosphate-lyase (reversible) (No1)
   D-glyceraldehyde + dihydroxyacetone phosphate + 0.13889 prot_A0A3F2Y9V2 → D-fructose 1-phosphate  (cytoplasm)
   Genes: A0A3F2Y9V2_DEKBR

79. D-fructose 1-phosphate D-glyceraldehyde-3-phosphate-lyase (No1)
   D-fructose 1-phosphate + 4.5687e-05 prot_A0A3F2Y9V2 → D-glyceraldehyde + dihydroxyacetone phosphate  (cytoplasm)
   Genes: A0A3F2Y9V2_DEKBR

80. sedoheptulose 1,7-bisphosphate D-glyceraldehyde-3-phosphate-lyase (reversible) (No1)
   D-erythrose 4-phosphate + dihydroxyacetone phosphate + 0.13889 prot_A0A3F2Y9V2 → sedoheptulose 1,7-bisphosphate  (cytoplasm)
   Genes: A0A3F2Y9V2_DEKBR

81. sedoheptulose bisphosphatase, EC 3.1.3.37
   sedoheptulose 1,7-bisphosphate → phosphate + sedoheptulose 7-phosphate  (cytoplasm)
   Genes: A0A3F2Y5J8_DEKBR

82. phosphofructokinase (s7p) (arm)
   ATP + sedoheptulose 7-phosphate → pmet_r_0887  (cytoplasm)
   Genes: A0A3F2Y005_DEKBR or A0A3F2XXQ1_DEKBR

83. phosphofructokinase (s7p) (No1)
   7.7809e-07 prot_A0A3F2Y005 + pmet_r_0887 → ADP + H+ + sedoheptulose 1,7-bisphosphate  (cytoplasm)
   Genes: A0A3F2Y005_DEKBR

84. sedoheptulose 1,7-bisphosphate D-glyceraldehyde-3-phosphate-lyase (No1)
   sedoheptulose 1,7-bisphosphate + 0.092593 prot_A0A3F2Y9V2 → D-erythrose 4-phosphate + dihydroxyacetone phosphate  (cytoplasm)
   Genes: A0A3F2Y9V2_DEKBR

85. phosphofructokinase (s7p) (No2)
   7.7809e-07 prot_A0A3F2XXQ1 + pmet_r_0887 → ADP + H+ + sedoheptulose 1,7-bisphosphate  (cytoplasm)
   Genes: A0A3F2XXQ1_DEKBR

86. phosphofructokinase (No2)
   pmet_r_0886 + 7.7809e-07 prot_A0A3F2XXQ1 → ADP + D-fructose 1,6-bisphosphate + H+  (cytoplasm)
   Genes: A0A3F2XXQ1_DEKBR

87. glucose-6-phosphate isomerase (reversible) (No1)
   D-fructose 6-phosphate + 4.2735e-07 prot_A0A3F2Y746 → D-glucose 6-phosphate  (cytoplasm)
   Genes: A0A3F2Y746_DEKBR

88. phosphoglucomutase, EC 5.4.2.2
   D-glucose 6-phosphate → D-glucose 1-phosphate  (cytoplasm)
   Genes: A0A3F2Y1L3_DEKBR

89. phosphoglucomutase (reversible), EC 5.4.2.2
   D-glucose 1-phosphate → D-glucose 6-phosphate  (cytoplasm)
   Genes: A0A3F2Y1L3_DEKBR

90. glucose-6-phosphate isomerase (No1)
   D-glucose 6-phosphate + 1.0046e-07 prot_A0A3F2Y746 → D-fructose 6-phosphate  (cytoplasm)
   Genes: A0A3F2Y746_DEKBR

91. phosphoglycerate mutase (reversible) (No2)
   8.6806e-08 prot_A0A3F2Y365 + pmet_r_0893_REV → 3-phosphonato-D-glycerate(3-)  (cytoplasm)
   Genes: A0A3F2Y365_DEKBR

92. acetyl-CoA synthetase nuclear (arm)
   acetate + ATP + CoA → pmet_r_0114  (nucleus)
   Genes: A0A3F2Y0X7_DEKBR or A0A3F2Y4B7_DEKBR

93. acetyl-CoA synthetase nuclear (No1)
   2.9551e-08 prot_A0A3F2Y0X7 [cytoplasm] + pmet_r_0114 [nucleus] → acetyl-CoA [nucleus] + AMP [nucleus] + diphosphate [nucleus]
   Genes: A0A3F2Y0X7_DEKBR

94. acetyl-CoA synthetase nuclear (No2)
   2.9551e-08 prot_A0A3F2Y4B7 [cytoplasm] + pmet_r_0114 [nucleus] → acetyl-CoA [nucleus] + AMP [nucleus] + diphosphate [nucleus]
   Genes: A0A3F2Y4B7_DEKBR

95. aldehyde dehydrogenase (2-phenylethanol, NAD) (arm)
   H+ + NADH + phenylacetaldehyde → pmet_r_0169  (cytoplasm)
   Genes: A0A3F2XYU1_DEKBR or A0A3F2XYX7_DEKBR or A0A3F2Y544_DEKBR or A0A3F2Y1W9_DEKBR

96. aldehyde dehydrogenase (2-phenylethanol, NAD) (No1)
   8.0515e-06 prot_A0A3F2XYU1 + pmet_r_0169 → 2-phenylethanol + NAD  (cytoplasm)
   Genes: A0A3F2XYU1_DEKBR

97. aldehyde dehydrogenase (2-phenylethanol, NAD) (No2)
   8.0515e-06 prot_A0A3F2XYX7 + pmet_r_0169 → 2-phenylethanol + NAD  (cytoplasm)
   Genes: A0A3F2XYX7_DEKBR

98. aldehyde dehydrogenase (2-phenylethanol, NAD) (No3)
   8.0515e-06 prot_A0A3F2Y544 + pmet_r_0169 → 2-phenylethanol + NAD  (cytoplasm)
   Genes: A0A3F2Y544_DEKBR

99. aldehyde dehydrogenase (2-phenylethanol, NAD) (No4)
   8.0515e-06 prot_A0A3F2Y1W9 + pmet_r_0169 → 2-phenylethanol + NAD  (cytoplasm)
   Genes: A0A3F2Y1W9_DEKBR

100. formaldehyde dehydrogenase (No1)
   formaldehyde + glutathione + NAD + 0.0010404 prot_A0A3F2XYX7 → H+ + NADH + S-formylglutathione  (cytoplasm)
   Genes: A0A3F2XYX7_DEKBR

101. hexokinase (D-fructose:ATP) (arm)
   ATP + D-fructose → pmet_r_0533  (cytoplasm)
   Genes: A0A3F2YAF6_DEKBR or A0A3F2Y4Q4_DEKBR

102. hexokinase (D-fructose:ATP) (No1)
   pmet_r_0533 + 3.1222e-08 prot_A0A3F2YAF6 → ADP + D-fructose 6-phosphate + H+  (cytoplasm)
   Genes: A0A3F2YAF6_DEKBR

103. hexokinase (D-fructose:ATP) (No2)
   pmet_r_0533 + 3.1222e-08 prot_A0A3F2Y4Q4 → ADP + D-fructose 6-phosphate + H+  (cytoplasm)
   Genes: A0A3F2Y4Q4_DEKBR

104. hexokinase (D-glucose:ATP) (arm)
   ATP + D-glucose → pmet_r_0534  (cytoplasm)
   Genes: A0A3F2YAF6_DEKBR or A0A3F2XYW0_DEKBR or A0A3F2Y4Q4_DEKBR

105. hexokinase (D-glucose:ATP) (No1)
   1.8618e-07 prot_A0A3F2YAF6 + pmet_r_0534 → ADP + D-glucose 6-phosphate + H+  (cytoplasm)
   Genes: A0A3F2YAF6_DEKBR

106. hexokinase (D-glucose:ATP) (No2)
   pmet_r_0534 + 1.8618e-07 prot_A0A3F2XYW0 → ADP + D-glucose 6-phosphate + H+  (cytoplasm)
   Genes: A0A3F2XYW0_DEKBR

107. hexokinase (D-glucose:ATP) (No3)
   1.8618e-07 prot_A0A3F2Y4Q4 + pmet_r_0534 → ADP + D-glucose 6-phosphate + H+  (cytoplasm)
   Genes: A0A3F2Y4Q4_DEKBR

108. hexokinase (D-mannose:ATP) (arm)
   ATP + D-mannose → pmet_r_0535  (cytoplasm)
   Genes: A0A3F2YAF6_DEKBR or A0A3F2Y4Q4_DEKBR

109. hexokinase (D-mannose:ATP) (No1)
   1.8618e-07 prot_A0A3F2YAF6 + pmet_r_0535 → ADP + D-mannose 6-phosphate + H+  (cytoplasm)
   Genes: A0A3F2YAF6_DEKBR

110. hexokinase (D-mannose:ATP) (No2)
   1.8618e-07 prot_A0A3F2Y4Q4 + pmet_r_0535 → ADP + D-mannose 6-phosphate + H+  (cytoplasm)
   Genes: A0A3F2Y4Q4_DEKBR

111. pyruvate dehydrogenase (No1)
   CoA [mitochondrion] + NAD [mitochondrion] + pyruvate [mitochondrion] + 5.7156e-07 prot_A0A3F2Y993 [cytoplasm] + 5.7156e-07 prot_A0A3F2XY33 [cytoplasm] + 5.7156e-07 prot_A0A3F2Y1T9 [cytoplasm] + 5.7156e-07 prot_A0A3F2Y5M0 [cytoplasm] + 5.7156e-07 prot_A0A3F2YAC7 [cytoplasm] → acetyl-CoA [mitochondrion] + CO2 [mitochondrion] + NADH [mitochondrion]
   Genes: A0A3F2Y5M0_DEKBR and A0A3F2YAC7_DEKBR and A0A3F2Y993_DEKBR and A0A3F2XY33_DEKBR and A0A3F2Y1T9_DEKBR

112. phosphopentomutase, EC 5.4.2.2, 5.4.2.7
   alpha-D-ribose 1-phosphate(2-) → ribose-5-phosphate  (cytoplasm)
   Genes: A0A3F2Y1L3_DEKBR or A0A3F2Y7F2_DEKBR

113. phosphopentomutase (reversible), EC 5.4.2.2, 5.4.2.7
   ribose-5-phosphate → alpha-D-ribose 1-phosphate(2-)  (cytoplasm)
   Genes: A0A3F2Y1L3_DEKBR or A0A3F2Y7F2_DEKBR

114. UDPglucose 4-epimerase, EC 5.1.3.2, 5.1.3.3
   UDP-D-glucose → UDP-D-galactose  (cytoplasm)
   Genes: Dekkera_bruxellensis@Seq_4119

115. UDPglucose 4-epimerase (reversible), EC 5.1.3.2, 5.1.3.3
   UDP-D-galactose → UDP-D-glucose  (cytoplasm)
   Genes: Dekkera_bruxellensis@Seq_4119

116. glycine-cleavage complex (lipoamide) (No1)
   dihydrolipoamide [mitochondrion] + NAD [mitochondrion] + 3.0899e-07 prot_A0A3F2XZK2 [cytoplasm] + 3.0899e-07 prot_A0A3F2Y5R0 [cytoplasm] + 3.0899e-07 prot_A0A3F2Y993 [cytoplasm] → H+ [mitochondrion] + lipoamide [mitochondrion] + NADH [mitochondrion]
   Genes: A0A3F2XZK2_DEKBR and A0A3F2Y993_DEKBR and A0A3F2Y5R0_DEKBR

117. oxoglutarate dehydrogenase (lipoamide) (No1)
   2-oxoglutarate [mitochondrion] + H+ [mitochondrion] + lipoamide [mitochondrion] + 4.2801e-07 prot_A0A3F2XZK2 [cytoplasm] + 4.2801e-07 prot_A0A3F2Y5R0 [cytoplasm] + 4.2801e-07 prot_A0A3F2Y993 [cytoplasm] → CO2 [mitochondrion] + S(8)-succinyldihydrolipoamide [mitochondrion]
   Genes: A0A3F2XZK2_DEKBR and A0A3F2Y993_DEKBR and A0A3F2Y5R0_DEKBR

118. oxoglutarate dehydrogenase (dihydrolipoamide S-succinyltransferase) (No1)
   CoA [mitochondrion] + S(8)-succinyldihydrolipoamide [mitochondrion] + 3.0899e-07 prot_A0A3F2XZK2 [cytoplasm] + 3.0899e-07 prot_A0A3F2Y5R0 [cytoplasm] + 3.0899e-07 prot_A0A3F2Y993 [cytoplasm] → dihydrolipoamide [mitochondrion] + succinyl-CoA [mitochondrion]
   Genes: A0A3F2XZK2_DEKBR and A0A3F2Y993_DEKBR and A0A3F2Y5R0_DEKBR

Genes: A0A3F2Y4V8_DEKBR, A0A3F2XYU1_DEKBR, A0A3F2Y544_DEKBR, A0A3F2Y1W9_DEKBR, A0A3F2Y6Q3_DEKBR, A0A3F2Y4U5_DEKBR, A0A3F2Y2F0_DEKBR, A0A3F2Y8B2_DEKBR, Dekkera_bruxellensis@Seq_3524, A0A3F2Y1N1_DEKBR, A0A3F2Y0B8_DEKBR, Dekkera_bruxellensis@Seq_1901, A0A3F2Y088_DEKBR, Dekkera_bruxellensis@Seq_5334, A0A3F2XYX3_DEKBR, A0A3F2Y290_DEKBR, A0A3F2Y9C1_DEKBR, A0A3F2Y1L3_DEKBR, A0A3F2Y7F2_DEKBR, Dekkera_bruxellensis@Seq_5579, Dekkera_bruxellensis@Seq_4119, A0A3F2Y5J8_DEKBR, A0A3F2Y0X7_DEKBR, A0A3F2Y4B7_DEKBR, A0A3F2XYX7_DEKBR, A0A3F2Y9V2_DEKBR, A0A3F2Y365_DEKBR, A0A3F2Y746_DEKBR, A0A3F2Y7B1_DEKBR, A0A3F2XZK2_DEKBR, A0A3F2Y993_DEKBR, A0A3F2Y5R0_DEKBR, A0A3F2YAF6_DEKBR, A0A3F2Y4Q4_DEKBR, A0A3F2XYW0_DEKBR, A0A3F2Y005_DEKBR, A0A3F2XXQ1_DEKBR, A0A3F2Y7R7_DEKBR, A0A3F2Y364_DEKBR, A0A3F2Y5M0_DEKBR, A0A3F2YAC7_DEKBR, A0A3F2XY33_DEKBR, A0A3F2Y1T9_DEKBR, TPI1

Subsystem: Gluconeogenesis